Organism: Vibrio alginolyticus NBRC 15630 = ATCC 17749. Proteins placed by automatic annotation (unreviewed entries).

Sub-pathway: D-alanine from L-alanine
Step 1 of 1: alanine racemase (EC 5.1.1.1). Genes: N646_1828 (A0A2I3CBM9)
  L-alanine = D-alanine [RHEA:20249]

Pathway: D-alanine biosynthesis (amino-acid biosynthesis) in Vibrio alginolyticus NBRC 15630 = ATCC 17749.
